Organism: Malus domestica
Source: MapMan bin assignment (PLAZA 5.0)

Genes assigned to this bin (2):
- MD06G1195600
- MD14G1202700

MapMan bin: Photosynthesis > photophosphorylation > chlororespiration > NADH dehydrogenase-like (NDH) complex > subcomplex B > component PnsB4/NDF6
Identifier: 1.1.8.1.3.4
Parent bin: Photosynthesis > photophosphorylation > chlororespiration > NADH dehydrogenase-like (NDH) complex > subcomplex B
